Protein homeostasis > proteolysis > serine-type peptidase activities > S16-class protease (LON)
Chenopodium quinoa, MapMan bin assignment (PLAZA 5.0)

Identifier: 19.4.2.4
Parent bin: Protein homeostasis > proteolysis > serine-type peptidase activities

Genes assigned to this bin (10):
LOC110696231, LOC110696235, LOC110700641, LOC110701180, LOC110705539, LOC110723302, LOC110726406, LOC110730254, LOC110732456, LOC110736501
